L-leucine biosynthesis in Pauljensenia hongkongensis

Class: Amino-acid biosynthesis. Proteins placed by automatic annotation (unreviewed entries).

Sub-pathway: L-leucine from 3-methyl-2-oxobutanoate
Step 1 of 4: 2-isopropylmalate synthase (EC 2.3.3.13). Genes: leuA (BH719_02915, A0A1D8B1B6)
  3-methyl-2-oxobutanoate + acetyl-CoA + H2O = (2S)-2-isopropylmalate + CoA + H(+) [RHEA:21524]
Step 2 of 4: 3-isopropylmalate dehydratase (EC 4.2.1.33). Genes: leuD (BH719_02780, A0A1D8B1C8), leuC (BH719_02785, A0A1D8B4C8)
  (2R,3S)-3-isopropylmalate = (2S)-2-isopropylmalate [RHEA:32287]
Step 3 of 4: 3-isopropylmalate dehydrogenase (EC 1.1.1.85). Genes: leuB (BH719_02255, A0A1D8B134)
  (2R,3S)-3-isopropylmalate + NAD(+) = 4-methyl-2-oxopentanoate + CO2 + NADH [RHEA:32271]
